A KEGG organism pathway
Organism: Corynebacterium uberis (Prokaryotes > Bacteria > Actinomycetota > Corynebacterium)
Projected from a reference pathway through KEGG orthologs, so not all of it need apply to this organism.
Only part of this genome's gene assignments is listed here.

## Reaction sequence 1
1) D-Fructose 6-phosphate <=> D-Mannose 6-phosphate. D-Mannose 6-phosphate <=> D-Fructose 6-phosphate (R00772, EC 5.3.1.8). Catalysed by mannose-6-phosphate isomerase: manA (LH390_02770).
2) D-Mannose 6-phosphate <=> D-Mannose 1-phosphate (R01818, EC 5.4.2.8). Catalysed by phosphomannomutase: LH390_02760.
3) D-Mannose 1-phosphate => GDP-mannose. GTP + D-Mannose 1-phosphate <=> Diphosphate + GDP-mannose (R00885, EC 2.7.7.13). Catalysed by mannose-1-phosphate guanylyltransferase: LH390_02740.

## Further reactions
- D-Fructose => D-Fructose 6-phosphate. ATP + D-Fructose <=> ADP + D-Fructose 6-phosphate (R00760, EC 2.7.1.4). Catalysed by fructokinase: LH390_01935.
- D-Fructose 6-phosphate => D-Fructose 1,6-bisphosphate. ATP + D-Fructose 6-phosphate <=> ADP + D-Fructose 1,6-bisphosphate (R00756, EC 2.7.1.11). Catalysed by ATP-dependent phosphofructokinase / diphosphate-dependent phosphofructokinase: LH390_04910.
- D-Fructose 1,6-bisphosphate => D-Fructose 6-phosphate. D-Fructose 1,6-bisphosphate + H2O <=> D-Fructose 6-phosphate + Orthophosphate (R00762, EC 3.1.3.11). Catalysed by fructose-1,6-bisphosphatase II: glpX (LH390_03945).
- D-Fructose 6-phosphate <=> D-Fructose 1,6-bisphosphate. Diphosphate + D-Fructose 6-phosphate <=> Orthophosphate + D-Fructose 1,6-bisphosphate (R00764, EC 2.7.1.90). Catalysed by ATP-dependent phosphofructokinase / diphosphate-dependent phosphofructokinase: LH390_04910.
- D-Fructose 1,6-bisphosphate <=> D-Glyceraldehyde 3-phosphate. D-Fructose 1,6-bisphosphate <=> Glycerone phosphate + D-Glyceraldehyde 3-phosphate (R01068, EC 4.1.2.13). Catalysed by fructose-bisphosphate aldolase, class II: fbaA (LH390_10425).
- D-Glyceraldehyde 3-phosphate <=> Glycerone phosphate (R01015, EC 5.3.1.1). Catalysed by triosephosphate isomerase (TIM): tpiA (LH390_06110).
- D-Fructose 1-phosphate <=> Glycerone phosphate + D-Glyceraldehyde (R02568, EC 4.1.2.13). Catalysed by fructose-bisphosphate aldolase, class II: fbaA.
- D-Glyceraldehyde => D-Glyceraldehyde 3-phosphate. ATP + D-Glyceraldehyde <=> ADP + D-Glyceraldehyde 3-phosphate (R01059, EC 2.7.1.28). Catalysed by triose/dihydroxyacetone kinase / FAD-AMP lyase (cyclizing): LH390_03570.
- D-Fructose 1-phosphate => D-Fructose 1,6-bisphosphate. ATP + D-Fructose 1-phosphate <=> ADP + D-Fructose 1,6-bisphosphate (R13203, EC 2.7.1.56). Catalysed by 1-phosphofructokinase: LH390_06675.
- D-Fructose => D-Fructose 1-phosphate. Protein N(pi)-phospho-L-histidine + D-Fructose <=> Protein histidine + D-Fructose 1-phosphate (R03232, EC 2.7.1.202). Catalysed by fructose PTS system EIIBC or EIIC component: LH390_06680.
- D-Mannose => D-Mannose 6-phosphate. Protein N(pi)-phospho-L-histidine + D-Mannose <=> Protein histidine + D-Mannose 6-phosphate (R02630, EC 2.7.1.191). Catalysed by mannose PTS system EIIBCA component: LH390_10365.
- D-Allose 6-phosphate <=> D-Allulose 6-phosphate (R09030, EC 5.3.1.6). Catalysed by ribose 5-phosphate isomerase B: LH390_08780.
- Mannitol <=> D-Fructose. Mannitol + NAD+ <=> D-Fructose + NADH + H+ (R00868, EC 1.1.1.67). Catalysed by mannitol 2-dehydrogenase: LH390_07495.

This pathway is Fructose and mannose metabolism - Corynebacterium uberis.
KEGG pathway cuw00051
Class: Metabolism > Carbohydrate metabolism

## Modules complete in this genome
- GDP-Man biosynthesis, Fru-6P => GDP-Man (M01000)
